# Cationic antimicrobial peptide (CAMP) resistance - Allobosea sp. Tri-49
KEGG pathway boi01503
Organism: Allobosea sp. Tri-49 (Prokaryotes > Bacteria > Alphaproteobacteria > Allobosea)
Derived from the reference map by orthology, which does not show that the pathway is active here.
Class: Human Diseases > Drug resistance: antimicrobial

[Interactions and regulation (reference wiring, genes placed by orthology)]
- BLM15_27315 [prtC] inhibits LL-37.
- BLM15_22485 [acrA]/BLM15_22630 [acrA]/BLM15_24475 [acrA] binds BLM15_22490 [acrB]/BLM15_22635 [acrB]/BLM15_24470 [acrB].
- The complex of BLM15_22485 [acrA]/BLM15_22630 [acrA]/BLM15_24475 [acrA] + BLM15_22490 [acrB]/BLM15_22635 [acrB]/BLM15_24470 [acrB] binds BLM15_03475 [tolC].
- BLM15_05700 [lpxA] activates KDO2-lipid A.

[Genes]
- BLM15_27315: hypothetical protein [K01406; EC 3.4.24.40]
- BLM15_05435: hypothetical protein [K01448; EC 3.5.1.28]
- BLM15_09505: L,D-transpeptidase [K19236]
- BLM15_09550: hypothetical protein [K19236]
- BLM15_11370: hypothetical protein [K19236]
- BLM15_13105: L,D-transpeptidase [K19236]
- BLM15_13120: hypothetical protein [K19236]
- BLM15_22080: hypothetical protein [K19236]
- BLM15_23405: hypothetical protein [K19236]
- BLM15_01775: serine protease [K04771; EC 3.4.21.107]
- BLM15_12395: HtrA protease/chaperone protein [K04771; EC 3.4.21.107]
- BLM15_22485: hypothetical protein [K03585]
- BLM15_22630: hypothetical protein [K03585]
- BLM15_24475: efflux transporter periplasmic adaptor subunit [K03585]
- BLM15_22490: multidrug transporter AcrB [K18138]
- BLM15_22635: ABC transporter permease [K18138]
- BLM15_24470: RND transporter [K18138]
- BLM15_03475: channel protein TolC [K12340]
- BLM15_05700: acyl-[acyl-carrier-protein]--UDP-N-acetylglucosamine O-acyltransferase [K00677; EC 2.3.1.129]
